# Folate biosynthesis - Thermaerobacillus caldiproteolyticus
KEGG pathway acai00790
Organism: Thermaerobacillus caldiproteolyticus (Prokaryotes > Bacteria > Bacilli > Thermaerobacillus)
Derived from the reference map by orthology, which does not show that the pathway is active here.
Class: Metabolism > Metabolism of cofactors and vitamins

Tetrahydrofolate biosynthesis, GTP => THF (module M00126, complete in this genome):
1. GTP => Formamidopyrimidine nucleoside triphosphate. GTP + H2O <=> Formamidopyrimidine nucleoside triphosphate (R00428, EC 3.5.4.16). Catalysed by GTP cyclohydrolase IA: folE (ISX45_09050).
2. Formamidopyrimidine nucleoside triphosphate => 2,5-Diaminopyrimidine nucleoside triphosphate. Formamidopyrimidine nucleoside triphosphate + H2O <=> 2,5-Diaminopyrimidine nucleoside triphosphate + Formate (R05046, EC 3.5.4.16). Catalysed by GTP cyclohydrolase IA: folE.
3. 2,5-Diaminopyrimidine nucleoside triphosphate <=> 2,5-Diamino-6-(5'-triphosphoryl-3',4'-trihydroxy-2'-oxopentyl)-amino-4-oxopyrimidine (R05048, EC 3.5.4.16). Catalysed by GTP cyclohydrolase IA: folE.
4. 2,5-Diamino-6-(5'-triphosphoryl-3',4'-trihydroxy-2'-oxopentyl)-amino-4-oxopyrimidine => 7,8-Dihydroneopterin 3'-triphosphate. 7,8-Dihydroneopterin 3'-triphosphate + H2O <=> 2,5-Diamino-6-(5'-triphosphoryl-3',4'-trihydroxy-2'-oxopentyl)-amino-4-oxopyrimidine (R04639, EC 3.5.4.16). Catalysed by GTP cyclohydrolase IA: folE.
5. 7,8-Dihydroneopterin 3'-triphosphate => Dihydroneopterin phosphate. Reaction R04638. No gene is listed for this step.
6. Dihydroneopterin phosphate => 7,8-Dihydroneopterin. Reaction R04621. No gene is listed for this step.
  Alternative to steps 5-6: 7,8-Dihydroneopterin 3'-triphosphate => 7,8-Dihydroneopterin. 7,8-Dihydroneopterin 3'-triphosphate + 3 H2O <=> 7,8-Dihydroneopterin + 3 Orthophosphate (R04620, EC 3.1.3.1). Catalysed by alkaline phosphatase: ISX45_00215, ISX45_15435.
7. 7,8-Dihydroneopterin => 6-(Hydroxymethyl)-7,8-dihydropterin. 7,8-Dihydroneopterin <=> Glycolaldehyde + 6-(Hydroxymethyl)-7,8-dihydropterin (R03504, EC 4.1.2.25). Catalysed by 7,8-dihydroneopterin aldolase/epimerase/oxygenase: folB (ISX45_16065).
8. 6-(Hydroxymethyl)-7,8-dihydropterin => 6-Hydroxymethyl-7,8-dihydropterin diphosphate. ATP + 6-(Hydroxymethyl)-7,8-dihydropterin <=> AMP + 6-Hydroxymethyl-7,8-dihydropterin diphosphate (R03503, EC 2.7.6.3). Catalysed by 2-amino-4-hydroxy-6-hydroxymethyldihydropteridine diphosphokinase: folK (ISX45_16070).
9. From the product of step 7: 6-(Hydroxymethyl)-7,8-dihydropterin => Dihydropteroate. 6-(Hydroxymethyl)-7,8-dihydropterin + 4-Aminobenzoate <=> Dihydropteroate + H2O (R03066, EC 2.5.1.15). Catalysed by dihydropteroate synthase: folP (ISX45_16060).
10. From the product of step 8: 6-Hydroxymethyl-7,8-dihydropterin diphosphate => Dihydropteroate. 6-Hydroxymethyl-7,8-dihydropterin diphosphate + 4-Aminobenzoate <=> Diphosphate + Dihydropteroate (R03067, EC 2.5.1.15). Catalysed by dihydropteroate synthase: folP.
11. Dihydropteroate => Dihydrofolate. ATP + Dihydropteroate + L-Glutamate <=> ADP + Orthophosphate + Dihydrofolate (R02237, EC 6.3.2.12, 6.3.2.17). Catalysed by dihydrofolate synthase / folylpolyglutamate synthase: ISX45_11430.
12. Dihydrofolate <=> Tetrahydrofolate. Tetrahydrofolate + NAD+ <=> Dihydrofolate + NADH + H+ (R00936, EC 1.5.1.3). Catalysed by dihydrofolate reductase: ISX45_05765; dihydrofolate reductase (trimethoprim resistance protein): dfr_DGK (ISX45_00040). Alternatively: Tetrahydrofolate + NADP+ <=> Dihydrofolate + NADPH + H+ (R00939, EC 1.5.1.3). Catalysed by dihydrofolate reductase: ISX45_05765; dihydrofolate reductase (trimethoprim resistance protein): dfr_DGK.

Molybdenum cofactor biosynthesis, GTP => molybdenum cofactor (module M00880, complete in this genome):
1. GTP => (8S)-3',8-Cyclo-7,8-dihydroguanosine 5'-triphosphate. GTP + S-Adenosyl-L-methionine + Reduced acceptor <=> (8S)-3',8-Cyclo-7,8-dihydroguanosine 5'-triphosphate + 5'-Deoxyadenosine + L-Methionine + Acceptor (R09394, EC 4.1.99.22). Catalysed by GTP 3',8-cyclase: moaA (ISX45_01420).
2. (8S)-3',8-Cyclo-7,8-dihydroguanosine 5'-triphosphate => Precursor Z. (8S)-3',8-Cyclo-7,8-dihydroguanosine 5'-triphosphate + H2O <=> Precursor Z + Diphosphate (R11372, EC 4.6.1.17). Catalysed by cyclic pyranopterin monophosphate synthase: moaC (ISX45_17225).
3. Precursor Z => Molybdopterin. Precursor Z + 2 Thiocarboxy-[sulfur-carrier protein] <=> Molybdopterin + 2 Sulfur-carrier protein (R09395, EC 2.8.1.12). Catalysed by molybdopterin synthase catalytic subunit: ISX45_01435.
4. Molybdopterin => Adenylated molybdopterin. ATP + Molybdopterin <=> Diphosphate + Adenylated molybdopterin (R09726, EC 2.7.7.75). Catalysed by molybdopterin adenylyltransferase: ISX45_12095.
5. Adenylated molybdopterin => Molybdoenzyme molybdenum cofactor. Adenylated molybdopterin + Molybdate <=> Molybdoenzyme molybdenum cofactor + AMP + H2O (R09735, EC 2.10.1.1). Catalysed by molybdopterin molybdotransferase: ISX45_01425.

PreQ1 biosynthesis, GTP => 7-Aminomethyl-7-deazaguanine (module M00988, partly present):
1. GTP => Formamidopyrimidine nucleoside triphosphate. Reaction R00428 (folE), as in step 1 of module M00126.
2. Formamidopyrimidine nucleoside triphosphate => 2,5-Diaminopyrimidine nucleoside triphosphate. Reaction R05046 (folE), as in step 2 of module M00126.
3. 2,5-Diaminopyrimidine nucleoside triphosphate => 2,5-Diamino-6-(5'-triphosphoryl-3',4'-trihydroxy-2'-oxopentyl)-amino-4-oxopyrimidine. Reaction R05048 (folE), as in step 3 of module M00126.
4. 2,5-Diamino-6-(5'-triphosphoryl-3',4'-trihydroxy-2'-oxopentyl)-amino-4-oxopyrimidine => 7,8-Dihydroneopterin 3'-triphosphate. Reaction R04639 (folE), as in step 4 of module M00126.
5. 7,8-Dihydroneopterin 3'-triphosphate => 6-Carboxy-5,6,7,8-tetrahydropterin. 7,8-Dihydroneopterin 3'-triphosphate + H2O <=> 6-Carboxy-5,6,7,8-tetrahydropterin + Acetaldehyde + Triphosphate (R09959, EC 4.1.2.50). Catalysed by 6-pyruvoyltetrahydropterin/6-carboxytetrahydropterin synthase: queD (ISX45_02150), ISX45_08015.
6. 6-Carboxy-5,6,7,8-tetrahydropterin => 7-Carboxy-7-carbaguanine. 6-Carboxy-5,6,7,8-tetrahydropterin <=> 7-Carboxy-7-carbaguanine + Ammonia (R10002, EC 4.3.99.3). Catalysed by 7-carboxy-7-deazaguanine synthase: queE (ISX45_02155).
7. 7-Carboxy-7-carbaguanine => 7-Cyano-7-carbaguanine. 2 ATP + Ammonia + 7-Carboxy-7-carbaguanine <=> 2 AMP + 2 Diphosphate + 7-Cyano-7-carbaguanine (R09978, EC 6.3.4.20). Catalysed by 7-cyano-7-deazaguanine synthase: queC (ISX45_02145).
8. 7-Cyano-7-carbaguanine => 7-Aminomethyl-7-carbaguanine. Reaction R07605. No gene is listed for this step.

Further reactions:
  GTP => 2,5-Diamino-6-(5-phospho-D-ribosylamino)pyrimidin-4(3H)-one. GTP + 4 H2O <=> Formate + 2,5-Diamino-6-(5-phospho-D-ribosylamino)pyrimidin-4(3H)-one + 2 Orthophosphate (R00425, EC 3.5.4.25). Catalysed by 3,4-dihydroxy 2-butanone 4-phosphate synthase / GTP cyclohydrolase II: ISX45_09505.
  7,8-Dihydroneopterin 3'-triphosphate => 6-Pyruvoyltetrahydropterin. 7,8-Dihydroneopterin 3'-triphosphate <=> 6-Pyruvoyltetrahydropterin + Triphosphate (R04286, EC 4.2.3.12). Catalysed by 6-pyruvoyltetrahydropterin/6-carboxytetrahydropterin synthase: queD, ISX45_08015.
  7,8-Dihydroneopterin => 7,8-Dihydroxanthopterin. 7,8-Dihydroneopterin + Oxygen <=> 7,8-Dihydroxanthopterin + Formate + Glycolaldehyde (R11037, EC 1.13.11.81). Catalysed by 7,8-dihydroneopterin aldolase/epimerase/oxygenase: folB.
  7,8-Dihydroneopterin <=> 7,8-Dihydromonapterin (R11073, EC 5.1.99.8). Catalysed by 7,8-dihydroneopterin aldolase/epimerase/oxygenase: folB.
  Dihydrofolate <=> Folate. Dihydrofolate + NAD+ <=> Folate + NADH + H+ (R02235, EC 1.5.1.3). Catalysed by dihydrofolate reductase: ISX45_05765; dihydrofolate reductase (trimethoprim resistance protein): dfr_DGK.
  Folate => Tetrahydrofolate. Tetrahydrofolate + 2 NAD+ <=> Folate + 2 NADH + 2 H+ (R00937, EC 1.5.1.3). Catalysed by dihydrofolate reductase: ISX45_05765; dihydrofolate reductase (trimethoprim resistance protein): dfr_DGK.
  Tetrahydrofolate <=> THF-L-glutamate. ATP + Tetrahydrofolate + L-Glutamate <=> ADP + Orthophosphate + THF-L-glutamate (R00942, EC 6.3.2.17). Catalysed by dihydrofolate synthase / folylpolyglutamate synthase: ISX45_11430.
  Folate => Tetrahydrofolate. Tetrahydrofolate + 2 NADP+ <=> Folate + 2 NADPH + 2 H+ (R00940, EC 1.5.1.3). Catalysed by dihydrofolate reductase: ISX45_05765; dihydrofolate reductase (trimethoprim resistance protein): dfr_DGK.
  Dihydrofolate <=> Folate. Dihydrofolate + NADP+ <=> Folate + NADPH + H+ (R02236, EC 1.5.1.3). Catalysed by dihydrofolate reductase: ISX45_05765; dihydrofolate reductase (trimethoprim resistance protein): dfr_DGK.
  4a-Hydroxytetrahydrobiopterin => Dihydrobiopterin. 4a-Hydroxytetrahydrobiopterin <=> Dihydrobiopterin + H2O (R04734, EC 4.2.1.96). Catalysed by 4a-hydroxytetrahydrobiopterin dehydratase: ISX45_07745.
  7,8-Dihydrobiopterin => Tetrahydrobiopterin. Tetrahydrobiopterin + NADP+ <=> 7,8-Dihydrobiopterin + NADPH + H+ (R11765, EC 1.5.1.3). Catalysed by dihydrofolate reductase: ISX45_05765.
  Molybdoenzyme molybdenum cofactor => Guanylyl molybdenum cofactor. Molybdoenzyme molybdenum cofactor + GTP <=> Guanylyl molybdenum cofactor + Diphosphate (R11581, EC 2.7.7.77). Catalysed by molybdenum cofactor guanylyltransferase: ISX45_01410.
  Molybdoenzyme molybdenum cofactor => Cytidylyl molybdenum cofactor. Molybdoenzyme molybdenum cofactor + CTP <=> Cytidylyl molybdenum cofactor + Diphosphate (R11582, EC 2.7.7.76). Catalysed by molybdenum cofactor cytidylyltransferase: ISX45_17875.
  4-Amino-4-deoxychorismate => 4-Aminobenzoate. 4-Amino-4-deoxychorismate <=> 4-Aminobenzoate + Pyruvate (R05553, EC 4.1.3.38). Catalysed by 4-amino-4-deoxychorismate lyase: pabC (ISX45_16055).
  Chorismate => 4-Amino-4-deoxychorismate. Chorismate + 2 L-Glutamine + H2O <=> 4-Amino-4-deoxychorismate + 2 L-Glutamate + Ammonia (R12939, EC 2.6.1.123). Catalysed by 4-amino-4-deoxychorismate synthase (2-amino-4-deoxychorismate-forming) component II: pabA (ISX45_16050); 4-amino-4-deoxychorismate synthase (2-amino-4-deoxychorismate-forming) component I: trpE (ISX45_16045).
  THF-polyglutamate <=> THF-polyglutamate. ATP + THF-polyglutamate(n) + L-Glutamate <=> ADP + Orthophosphate + THF-polyglutamate(n+1) (R04241, EC 6.3.2.17). Catalysed by dihydrofolate synthase / folylpolyglutamate synthase: ISX45_11430.

Modules complete in this genome:
  Tetrahydrofolate biosynthesis, GTP => THF (M00126)
  Molybdenum cofactor biosynthesis, GTP => molybdenum cofactor (M00880)
